# Pyrimidine metabolism - Thermosediminibacter oceani
KEGG pathway toc00240
Organism: Thermosediminibacter oceani (Prokaryotes > Bacteria > Clostridia > Thermosediminibacter)
Derived from the reference map by orthology, which does not show that the pathway is active here.
Class: Metabolism > Nucleotide metabolism

## Pyrimidine ribonucleotide biosynthesis, UMP => UDP/UTP,CDP/CTP (module M00052, complete in this genome)
Step 1: UMP <=> UDP. ATP + UMP <=> ADP + UDP (R00158, EC 2.7.4.22). Catalysed by uridylate kinase: Toce_1255.
Step 2: UDP <=> UTP. ATP + UDP <=> ADP + UTP (R00156, EC 2.7.4.6). Catalysed by nucleoside-diphosphate kinase: Toce_1649.
Step 3: UTP => CTP. ATP + UTP + Ammonia <=> ADP + Orthophosphate + CTP (R00571, EC 6.3.4.2). Catalysed by CTP synthase: Toce_2181. Alternatively: ATP + UTP + L-Glutamine + H2O <=> ADP + Orthophosphate + CTP + L-Glutamate (R00573, EC 6.3.4.2). Catalysed by CTP synthase: Toce_2181.
Step 4: CTP <=> CDP. ATP + CDP <=> ADP + CTP (R00570, EC 2.7.4.6). Catalysed by nucleoside-diphosphate kinase: Toce_1649.

## Pyrimidine deoxyribonucleotide biosynthesis, UDP => dTTP (module M00938, partly present)
Step 1: UDP => dUDP. dUDP + Thioredoxin disulfide + H2O <=> Thioredoxin + UDP (R02018, EC 1.17.4.1). Catalysed by ribonucleoside-diphosphate reductase alpha chain: Toce_2133.
Step 2: dUDP <=> dUTP. ATP + dUDP <=> ADP + dUTP (R02331, EC 2.7.4.6). Catalysed by nucleoside-diphosphate kinase: Toce_1649.
Step 3: dUTP => dUMP. dUTP + H2O <=> dUMP + Diphosphate (R02100, EC 3.6.1.23). Catalysed by dUTP diphosphatase: Toce_1229.
Step 4: dUMP => dTMP. 5,10-Methylenetetrahydrofolate + dUMP + NADPH + H+ <=> Tetrahydrofolate + dTMP + NADP+ (R06613, EC 2.1.1.148). Catalysed by thymidylate synthase (FAD): Toce_2112.
Step 5: dTMP => dTDP. ATP + dTMP <=> ADP + dTDP (R02094, EC 2.7.4.9). Catalysed by dTMP kinase: Toce_0011.
Step 6: dTDP <=> dTTP. ATP + dTDP <=> ADP + dTTP (R02093, EC 2.7.4.6). Catalysed by nucleoside-diphosphate kinase: Toce_1649.

## Deoxyribonucleotide biosynthesis, ADP/GDP/CDP/UDP => dATP/dGTP/dCTP/dUTP (module M00053, partly present)
Step 1: ADP => dADP. dADP + Thioredoxin disulfide + H2O <=> Thioredoxin + ADP (R02017, EC 1.17.4.1). Catalysed by ribonucleoside-diphosphate reductase alpha chain: Toce_2133.
Step 2: dADP => dATP. ATP + dADP <=> ADP + dATP (R01137, EC 2.7.4.6). Catalysed by nucleoside-diphosphate kinase: Toce_1649.
Step 3: New starting compound: GDP => dGDP. dGDP + Thioredoxin disulfide + H2O <=> GDP + Thioredoxin (R02019, EC 1.17.4.1). Catalysed by ribonucleoside-diphosphate reductase alpha chain: Toce_2133.
Step 4: dGDP => dGTP. ATP + dGDP <=> ADP + dGTP (R01857, EC 2.7.4.6). Catalysed by nucleoside-diphosphate kinase: Toce_1649.
Step 5: New starting compound: CDP => dCDP. dCDP + Thioredoxin disulfide + H2O <=> Thioredoxin + CDP (R02024, EC 1.17.4.1). Catalysed by ribonucleoside-diphosphate reductase alpha chain: Toce_2133.
Step 6: dCDP <=> dCTP. ATP + dCDP <=> ADP + dCTP (R02326, EC 2.7.4.6). Catalysed by nucleoside-diphosphate kinase: Toce_1649.
Step 7: New starting compound: UDP => dUDP. Reaction R02018 (Toce_2133), as in step 1 of module M00938.
Step 8: dUDP <=> dUTP. Reaction R02331 (Toce_1649), as in step 2 of module M00938.

## Further reactions
  Uracil => UMP. UMP + Diphosphate <=> Uracil + 5-Phospho-alpha-D-ribose 1-diphosphate (R00966, EC 2.4.2.9). Catalysed by uracil phosphoribosyltransferase: Toce_2064; pyrimidine operon attenuation protein / uracil phosphoribosyltransferase: Toce_1016.
  UMP => Uridine. UMP + H2O <=> Uridine + Orthophosphate (R00963, EC 3.1.3.5). Catalysed by 5'/3'-nucleotidase: 5'-nucleotidase (Toce_1169); 2',3'-cyclic-nucleotide 2'-phosphodiesterase / 3'-nucleotidase / 5'-nucleotidase: Toce_1667.
  Uridine => UMP. ATP + Uridine <=> ADP + UMP (R00964, EC 2.7.1.48). Catalysed by uridine kinase: Toce_1604.
  Uridine => UMP. UTP + Uridine <=> UDP + UMP (R00967). Catalysed by uridine kinase: Toce_1604.
  Uridine => UMP. GTP + Uridine <=> GDP + UMP (R00968, EC 2.7.1.48). Catalysed by uridine kinase: Toce_1604.
  Uridine => UMP. ITP + Uridine <=> IDP + UMP (R00970). Catalysed by uridine kinase: Toce_1604.
  Uridine <=> Uracil. Uridine + Orthophosphate <=> Uracil + alpha-D-Ribose 1-phosphate (R01876, EC 2.4.2.2). Catalysed by pyrimidine-nucleoside phosphorylase: Toce_0593.
  Uridine => UMP. dGTP + Uridine <=> dGDP + UMP (R01880). Catalysed by uridine kinase: Toce_1604.
  Uridine => UMP. dTTP + Uridine <=> dTDP + UMP (R02097). Catalysed by uridine kinase: Toce_1604.
  Uridine => UMP. dCTP + Uridine <=> dCDP + UMP (R02327). Catalysed by uridine kinase: Toce_1604.
  Uridine => UMP. dUTP + Uridine <=> dUDP + UMP (R02332). Catalysed by uridine kinase: Toce_1604.
  dUMP => dUDP. ATP + dUMP <=> ADP + dUDP (R02098, EC 2.7.4.9). Catalysed by dTMP kinase: Toce_0011.
  dUMP => Deoxyuridine. dUMP + H2O <=> Deoxyuridine + Orthophosphate (R02102, EC 3.1.3.5). Catalysed by 5'/3'-nucleotidase: 5'-nucleotidase; 2',3'-cyclic-nucleotide 2'-phosphodiesterase / 3'-nucleotidase / 5'-nucleotidase: Toce_1667.
  Deoxyuridine <=> Uracil. Deoxyuridine + Orthophosphate <=> Uracil + 2-Deoxy-D-ribose 1-phosphate (R02484, EC 2.4.2.2). Catalysed by pyrimidine-nucleoside phosphorylase: Toce_0593.
  dTMP => Thymidine. dTMP + H2O <=> Thymidine + Orthophosphate (R01569, EC 3.1.3.5). Catalysed by 5'/3'-nucleotidase: 5'-nucleotidase; 2',3'-cyclic-nucleotide 2'-phosphodiesterase / 3'-nucleotidase / 5'-nucleotidase: Toce_1667.
  Thymidine <=> Thymine + 2-Deoxy-D-ribose 1-phosphate. Thymidine + Orthophosphate <=> Thymine + 2-Deoxy-D-ribose 1-phosphate (R01570, EC 2.4.2.2). Catalysed by pyrimidine-nucleoside phosphorylase: Toce_0593.
  dTTP => dTMP. dTTP + H2O <=> dTMP + Diphosphate (R11323, EC 3.6.1.9, 3.6.1.-). Catalysed by nucleoside triphosphate diphosphatase: Toce_0103; nucleoside triphosphate pyrophosphatase: Toce_0738.
  UTP => UMP. UTP + H2O <=> UMP + Diphosphate (R00662, EC 3.6.1.9, 3.6.1.-). Catalysed by nucleoside triphosphate diphosphatase: Toce_0103; nucleoside triphosphate pyrophosphatase: Toce_0738.
  UTP => dUTP. UTP + Formate <=> dUTP + CO2 + H2O (R11635, EC 1.1.98.6). Catalysed by ribonucleoside-triphosphate reductase (formate): Toce_1992.
  CTP => CMP. CTP + H2O <=> CMP + Diphosphate (R00515, EC 3.6.1.9, 3.6.1.-). Catalysed by nucleoside triphosphate diphosphatase: Toce_0103; nucleoside triphosphate pyrophosphatase: Toce_0738.
  Cytosine <=> Cytidine. Cytidine + Orthophosphate <=> Cytosine + alpha-D-Ribose 1-phosphate (R02296, EC 2.4.2.2). Catalysed by pyrimidine-nucleoside phosphorylase: Toce_0593.
  Cytidine => CMP. ATP + Cytidine <=> ADP + CMP (R00513, EC 2.7.1.48). Catalysed by uridine kinase: Toce_1604.
  CMP => Cytidine. CMP + H2O <=> Cytidine + Orthophosphate (R00511, EC 3.1.3.5). Catalysed by 5'/3'-nucleotidase: 5'-nucleotidase; 2',3'-cyclic-nucleotide 2'-phosphodiesterase / 3'-nucleotidase / 5'-nucleotidase: Toce_1667.
  Cytidine => CMP. UTP + Cytidine <=> UDP + CMP (R00516). Catalysed by uridine kinase: Toce_1604.
  CMP <=> CDP. ATP + CMP <=> ADP + CDP (R00512, EC 2.7.4.25). Catalysed by CMP/dCMP kinase: Toce_1154.
  dCMP => dUMP. dCMP + H2O <=> dUMP + Ammonia (R01663, EC 3.5.4.12). Catalysed by dCMP deaminase: Toce_2063.
  dCMP => Deoxycytidine. dCMP + H2O <=> Deoxycytidine + Orthophosphate (R01664, EC 3.1.3.5). Catalysed by 5'/3'-nucleotidase: 5'-nucleotidase; 2',3'-cyclic-nucleotide 2'-phosphodiesterase / 3'-nucleotidase / 5'-nucleotidase: Toce_1667.
  dCMP <=> dCDP. ATP + dCMP <=> ADP + dCDP (R01665, EC 2.7.4.25). Catalysed by CMP/dCMP kinase: Toce_1154.
  2'-Deoxy-5-hydroxymethylcytidine-5'-diphosphate => 2'-Deoxy-5-hydroxymethylcytidine-5'-triphosphate. 2'-Deoxy-5-hydroxymethylcytidine-5'-diphosphate + ATP <=> 2'-Deoxy-5-hydroxymethylcytidine-5'-triphosphate + ADP (R00139, EC 2.7.4.6). Catalysed by nucleoside-diphosphate kinase: Toce_1649.
  Deoxycytidine => Deoxyuridine. Deoxycytidine + H2O <=> Deoxyuridine + Ammonia (R02485, EC 3.5.4.5). Catalysed by cytidine deaminase: Toce_0592.
  Cytidine => CMP. GTP + Cytidine <=> GDP + CMP (R00517, EC 2.7.1.48). Catalysed by uridine kinase: Toce_1604.
  Cytidine => CMP. dATP + Cytidine <=> dADP + CMP (R01548). Catalysed by uridine kinase: Toce_1604.
  Cytidine => Uridine. Cytidine + H2O <=> Uridine + Ammonia (R01878, EC 3.5.4.5). Catalysed by cytidine deaminase: Toce_0592.
  Cytidine => CMP. dGTP + Cytidine <=> dGDP + CMP (R02091). Catalysed by uridine kinase: Toce_1604.
  Cytidine => CMP. dCTP + Cytidine <=> dCDP + CMP (R02371). Catalysed by uridine kinase: Toce_1604.
  Cytidine => CMP. dUTP + Cytidine <=> dUDP + CMP (R02372). Catalysed by uridine kinase: Toce_1604.
  CTP => dCTP. CTP + Formate <=> dCTP + CO2 + H2O (R11636, EC 1.1.98.6). Catalysed by ribonucleoside-triphosphate reductase (formate): Toce_1992.
  2',3'-Cyclic UMP => 3'-UMP. 2',3'-Cyclic UMP + H2O <=> 3'-UMP (R03538, EC 3.1.4.16). Catalysed by 2',3'-cyclic-nucleotide 2'-phosphodiesterase / 3'-nucleotidase / 5'-nucleotidase: Toce_1667; 2',3'-cyclic-nucleotide 2'-phosphodiesterase: Toce_1208.
  3'-UMP => Uridine. 3'-UMP + H2O <=> Uridine + Orthophosphate (R01877, EC 3.1.3.6). Catalysed by 5'/3'-nucleotidase: 5'-nucleotidase; 2',3'-cyclic-nucleotide 2'-phosphodiesterase / 3'-nucleotidase / 5'-nucleotidase: Toce_1667.
  2',3'-Cyclic CMP => 3'-CMP. 2',3'-Cyclic CMP + H2O <=> 3'-CMP (R03929, EC 3.1.4.16). Catalysed by 2',3'-cyclic-nucleotide 2'-phosphodiesterase / 3'-nucleotidase / 5'-nucleotidase: Toce_1667; 2',3'-cyclic-nucleotide 2'-phosphodiesterase: Toce_1208.
  3'-CMP => Cytidine. 3'-CMP + H2O <=> Cytidine + Orthophosphate (R02370, EC 3.1.3.6). Catalysed by 5'/3'-nucleotidase: 5'-nucleotidase; 2',3'-cyclic-nucleotide 2'-phosphodiesterase / 3'-nucleotidase / 5'-nucleotidase: Toce_1667.

## Compounds on the reference map, across all species
UDP; DNA; RNA; CMP; CTP; L-Glutamine; UTP; Urea; beta-Alanine; UMP; Uracil; CDP; 5-Phospho-alpha-D-ribose 1-diphosphate; Carbamoyl phosphate; Thymine; Thymidine; 3-Oxopropanoate; dCMP; Orotate; Uridine; (S)-Dihydroorotate; dTDP; dTMP; dUMP; Cytosine; Malonate; 5,6-Dihydrouracil; N-Carbamoyl-L-aspartate; dCTP; dTTP; dUTP; Cytidine; Deoxyuridine; 2-Deoxy-D-ribose 1-phosphate; dCDP; Barbiturate; Deoxycytidine; 3',5'-Cyclic CMP; 3-Hydroxypropanoate; Orotidine 5'-phosphate; Pseudouridine 5'-phosphate; (R)-3-Amino-2-methylpropanoate; dUDP; 3'-UMP; Carbamate; Pseudouridine; Methylmalonate; 2',3'-Cyclic CMP; 2',3'-Cyclic UMP; 5-Methylcytosine; 3-Ureidopropionate; 5-Hydroxymethyldeoxycytidylate; 5-Methylbarbiturate; 3'-CMP; P1,P4-Bis(5'-uridyl) tetraphosphate; 2'-Deoxy-5-hydroxymethylcytidine-5'-diphosphate; 2'-Deoxy-5-hydroxymethylcytidine-5'-triphosphate; 3-Oxo-3-ureidopropanoate; (Z)-3-Ureidoacrylate peracid; (Z)-3-Peroxyaminoacrylate; Aminoacrylate; Ureidoacrylate; 3-Oxo-3-ureidoisobutyrate; (R)-5,6-Dihydrothymine; (R)-3-Ureidoisobutyrate; 3',5'-Cyclic UMP

## Modules complete in this genome
  Pyrimidine ribonucleotide biosynthesis, UMP => UDP/UTP,CDP/CTP (M00052)

## Related pathways
  Pentose phosphate pathway; Arginine biosynthesis; Alanine, aspartate and glutamate metabolism; Valine, leucine and isoleucine degradation
